Gut microbiome atlas model msp_1469: Methane metabolism
Organism: unclassified Oscillibacter (metagenomic species pangenome msp_1469)
3 reactions.
The model file names no subsystems; reactions are grouped by the subsystem or pathway that their identifiers have in BiGG, VMH, KEGG or MetaCyc, so a group may be only a fragment of its pathway.

- D-fructose-1,6-bisphosphate ⇌ Glycerone-phosphate + Glyceraldehyde3-phosphate in the cytosol. D-Fructose-1,6-bisphosphate D-glyceraldehyde-3-phosphate-lyase (EC 4.1.2.13), no gene assigned.
- H2O + (CH3)3N + Electron-transferring flavoprotein ⇌ Formaldehyde + (CH3)2NH + Reduced electron-transferring flavoprotein in the cytosol. trimethylamine:electron-transferring flavoprotein (EC 1.5.8.2), no gene assigned.
- H2O + (CH3)2NH + Electron-transferring flavoprotein ⇌ Formaldehyde + Methanamine + Reduced electron-transferring flavoprotein in the cytosol. dimethylamine:electron-transferring flavoprotein oxidoreductase (EC 1.5.8.1), no gene assigned.